Organism: Candidatus Pantoea deserta. Proteins placed by automatic annotation (unreviewed entries).

Sub-pathway: L-valine from pyruvate
Step 1 of 4: acetolactate synthase (EC 2.2.1.6). Genes: BBB56_09825 (A0A3N4P2Z8), ilvN (BBB56_00585, A0A3N4P7V9), BBB56_00590 (A0A3N4PIX7)
  2 pyruvate + H(+) = (2S)-2-acetolactate + CO2 [RHEA:25249]
Step 2 of 4: ketol-acid reductoisomerase (NADP(+)) (EC 1.1.1.86); ketol-acid reductoisomerase [NAD(P)(+)] (EC 1.1.1.383). Genes: ilvC (BBB56_09795, A0A3N4NYX7)
  (2R)-2,3-dihydroxy-3-methylbutanoate + NADP(+) = (2S)-2-acetolactate + NADPH + H(+) [RHEA:22068]
  (2R,3R)-2,3-dihydroxy-3-methylpentanoate + NADP(+) = (S)-2-ethyl-2-hydroxy-3-oxobutanoate + NADPH + H(+) [RHEA:13493]
Step 3 of 4: dihydroxy-acid dehydratase (EC 4.2.1.9). Genes: ilvD (BBB56_09810, A0A3N4NZV5)
  (2R)-2,3-dihydroxy-3-methylbutanoate = 3-methyl-2-oxobutanoate + H2O [RHEA:24809]
  (2R,3R)-2,3-dihydroxy-3-methylpentanoate = (S)-3-methyl-2-oxopentanoate + H2O [RHEA:27694]
Step 4 of 4: branched-chain-amino-acid transaminase (EC 2.6.1.42). Genes: ilvE (BBB56_09815, A0A3N4P051)
  L-leucine + 2-oxoglutarate = 4-methyl-2-oxopentanoate + L-glutamate [RHEA:18321]
  L-valine + 2-oxoglutarate = 3-methyl-2-oxobutanoate + L-glutamate [RHEA:24813]
  L-isoleucine + 2-oxoglutarate = (S)-3-methyl-2-oxopentanoate + L-glutamate [RHEA:24801]

Pathway: L-valine biosynthesis (amino-acid biosynthesis) in Candidatus Pantoea deserta.
